Pathway: Vancomycin resistance - Pectobacterium carotovorum subsp. carotovorum PCC21
KEGG pathway pcc01502
Organism: Pectobacterium carotovorum subsp. carotovorum PCC21 (Prokaryotes > Bacteria > Enterobacteria > Pectobacterium)
Projected from a reference pathway through KEGG orthologs, so not all of it need apply to this organism.
Class: Human Diseases > Drug resistance: antimicrobial

Vancomycin (VCM) is a glycopeptide antibiotic agent that inhibits the synthesis of peptidolgycan in the production of bacterial cell walls. It is active in most Gram-positive bacteria and acts by binding to the D-Ala-D-Ala C-terminus of pentapeptide, thus blocking the addition of subunits to the peptidoglycan backbone. The resistance to VCM was first described among enterococci in the late 1980s in Europe. Subsequently, vancomycin-resistant enteococci (VRE) have been observed in many countries. The genes encoding resistance are carried on plasmids that can tranfer themselves from cell to cell and on tranponsons that can jump from plamids to the chromosome. Up to now, at least six resistance operon types are characterized, namely VanA, VanB, VanC, VanD, VanE and VanG. The VanA and VanB operons are detected on plasmids or in the chromosome, whereas the rest are found in the chromosome. In addition, Streptomyces, which is non-pathogenic, non-glycopeptide-producing actinomycete, also shows high-level resistance to VCM. In Streptomyces, novel genes (vanK and vanJ) are characterized with no counterparts found in the resistance clusters of pathogenic bacteria. The expression of vancomycin resistance pathway is induced by the VanS-VanR two component system, and D-Ala-D-Lac or D-Ala-D-Ser dipsipeptides are formed in place of D-Ala-D-Ala dipeptide. Thus, VCM cannot bind to pentadepsipeptide[D-Lac] or pentadepsipeptide[D-Ser]. The D-Ala-D-Lac variation shows high levels of resistance to VCM, especially in VanA type, wheras the D-Ala-D-Ser variation shows low levels of resistance. The modified pepidoglycan can interact with cross-linking enzymes (PBPs), thus cell wall is successfully formed.

Genes:
- PCC21_035850: D-alanine--D-alanine ligase [K01921; EC 6.3.2.4]
- PCC21_034900: alanine racemase [K01775; EC 5.1.1.1]
- PCC21_035910: UDP-N-acetylmuramoyl-tripeptide--D-alanyl-D-alanine ligase [K01929; EC 6.3.2.10]
- PCC21_035900: phospho-N-acetylmuramoyl-pentapeptide-transferase [K01000; EC 2.7.8.13]
- PCC21_035870: N-acetylglucosaminyl transferase [K02563; EC 2.4.1.227]

Related pathways:
- Peptidoglycan biosynthesis
